Peroxisomal fatty acid beta-oxidation in Coniosporium apollinis CBS 100218

Class: Lipid metabolism. Proteins placed by automatic annotation (unreviewed entries).

Member: acyl-CoA oxidase (EC 1.3.3.6). Genes: W97_02058 (R7YLS9)
  a 2,3-saturated acyl-CoA + O2 = a (2E)-enoyl-CoA + H2O2 [RHEA:38959]
